One subsystem of EMBL GEMs Bartonella apis BBC0122, a genome-scale metabolic model of Bartonella apis BBC0122: 5 reactions and 3 genes.
The model file names no subsystems; reactions are grouped by the subsystem or pathway that their identifiers have in BiGG, VMH, KEGG or MetaCyc, so a group may be only a fragment of its pathway.

- NAD+ + R Acetoin -> H+ + NADH + Diacetyl in the cytosol. Acetoin dehydrogenase (EC 1.1.1.303), encoded by WP_077993560.1.
- NADP+ + R Acetoin -> H+ + NADPH + Diacetyl in the cytosol. Acetoin dehydrogenase, encoded by WP_077993560.1.
- ATP + Butyrate (n-C4:0) -> ADP + Butanoyl phosphate in the cytosol. Butyrate kinase (EC 2.7.2.7), no gene assigned.
- Butanoyl-CoA + Phosphate <-> CoA + Butanoyl phosphate in the cytosol. Phosphate butyryltransferase (EC 2.3.1.19), encoded by WP_077994100.1.
- CO2 + H2O <-> H+ + Bicarbonate in the cytosol. HCO3 equilibration reaction (EC 4.2.1.1), encoded by WP_077994185.1 (can also be spontaneous).

Subsystem: Butanoate metabolism